A KEGG organism pathway
Organism: Paracoccus alcaliphilus (Prokaryotes > Bacteria > Alphaproteobacteria > Paracoccus)
Genes are placed on KEGG's reference pathway by orthology. The organism may not use every step.

Reactions
  1-Acyl-sn-glycerol 3-phosphate => Phosphatidate. Phosphatidate + CoA <=> 1-Acyl-sn-glycerol 3-phosphate + Acyl-CoA (R02241, EC 2.3.1.51). Catalysed by 1-acyl-sn-glycerol-3-phosphate acyltransferase: JHW40_06245.
  UDP-glucose => UDP-6-sulfoquinovose. UDP-glucose + Sulfite <=> UDP-6-sulfoquinovose + H2O (R05775, EC 3.13.1.1). Catalysed by UDP-sulfoquinovose synthase: JHW40_10025.
  Glycerol => sn-Glycerol 3-phosphate. ATP + Glycerol <=> ADP + sn-Glycerol 3-phosphate (R00847, EC 2.7.1.30). Catalysed by glycerol kinase: glpK (JHW40_03435).
  Acyl phosphate + sn-Glycerol 3-phosphate => 1-Acyl-sn-glycerol 3-phosphate. Acyl phosphate + sn-Glycerol 3-phosphate <=> 1-Acyl-sn-glycerol 3-phosphate + Orthophosphate (R12241, EC 2.3.1.275). Catalysed by acyl phosphate:glycerol-3-phosphate acyltransferase: plsY (JHW40_18145).
  D-Glyceraldehyde <=> D-Glycerate. D-Glyceraldehyde + NAD+ + H2O <=> D-Glycerate + NADH + H+ (R01752, EC 1.2.1.3). Catalysed by aldehyde dehydrogenase (NAD+): JHW40_01850, JHW40_08000.
  D-Glycerate => 2-Phospho-D-glycerate. D-Glycerate + ATP <=> 2-Phospho-D-glycerate + ADP (R08572, EC 2.7.1.165). Catalysed by glycerate 2-kinase: JHW40_08400, JHW40_18525.
  Acyl-[acyl-carrier protein] => Acyl phosphate. Acyl-[acyl-carrier protein] + Orthophosphate <=> Acyl phosphate + Acyl-carrier protein (R12240, EC 2.3.1.274). Catalysed by phosphate acyltransferase: plsX (JHW40_09065).

This pathway is Glycerolipid metabolism - Paracoccus alcaliphilus.
KEGG pathway palp00561
Class: Metabolism > Lipid metabolism
